Organism: Oryza sativa ssp. indica
Source: MapMan bin assignment (PLAZA 5.0)

Genes assigned to this bin (3):
- OsR498G0102167200.01
- OsR498G0306001600.01
- OsR498G0714844300.01

MapMan bin: Cytoskeleton organisation > microfilament network > actin organisation > regulator protein (SCAB)
Identifier: 20.2.3.1
Parent bin: Cytoskeleton organisation > microfilament network > actin organisation
